One subsystem of EMBL GEMs Halobacillus mangrovi KTB 131, a genome-scale metabolic model of Halobacillus mangrovi KTB 131: 19 reactions and 17 genes.
The model file names no subsystems; reactions are grouped by the subsystem or pathway that their identifiers have in BiGG, VMH, KEGG or MetaCyc, so a group may be only a fragment of its pathway.

1. 3-hydroxyisobutyryl-CoA hydrolase, EC 3.1.2.4
   H2O + (S)-3-Hydroxyisobutyryl-CoA → CoA + H+ + 3-Hydroxy-2-methylpropanoate  (cytosol)
   Genes: WP_085030047.1

2. Acetolactate synthase, EC 2.2.1.6
   H+ + 2 Pyruvate → (S)-2-Acetolactate + CO2  (cytosol)
   Genes: WP_085030207.1 or (WP_085030441.1 and WP_085030442.1)

3. Ketol-acid reductoisomerase (2,3-dihydroxy-3-methylbutanoate), EC 1.1.1.86
   (R)-2,3-Dihydroxy-3-methylbutanoate + NADP+ ⇌ (S)-2-Acetolactate + H+ + NADPH  (cytosol)
   Genes: WP_085030440.1

4. Acyl CoA dehydrogenase  isobutyryl CoA, EC 1.3.99.2
   O2 + 2 Isobutyryl-CoA → 2 H2O + 2 2-Methylprop-2-enoyl-CoA  (cytosol)
   Genes: WP_085029139.1 or WP_085029838.1 or WP_085031475.1

5. Dihydroxy-acid dehydratase (2,3-dihydroxy-3-methylbutanoate), EC 4.2.1.9
   (R)-2,3-Dihydroxy-3-methylbutanoate → 3-Methyl-2-oxobutanoate + H2O  (cytosol)
   Genes: WP_085029104.1

6. 2-isopropylmalate synthase, EC 2.3.3.13
   3-Methyl-2-oxobutanoate + Acetyl-CoA + H2O → 3-Carboxy-3-hydroxy-4-methylpentanoate + CoA + H+  (cytosol)
   Genes: WP_085030439.1

7. 2-isopropylmalate hydratase, EC 4.2.1.33
   2-Isopropylmaleate + H2O ⇌ 3-Carboxy-3-hydroxy-4-methylpentanoate  (cytosol)
   Genes: WP_085030436.1 and WP_085030437.1

8. Valine dehydrogenase, EC 1.4.1.23, 1.4.1.9
   H2O + NAD+ + L-Valine ⇌ 3-Methyl-2-oxobutanoate + H+ + NADH + Ammonium  (cytosol)
   Genes: WP_085029590.1

9. Valine transaminase, EC 2.6.1.6
   2-Oxoglutarate + L-Valine ⇌ 3-Methyl-2-oxobutanoate + L-Glutamate  (cytosol)
   Genes: WP_085027339.1 or WP_085030443.1

10. Isoleucine transaminase, EC 2.6.1.42
   2-Oxoglutarate + L-Isoleucine ⇌ (S)-3-Methyl-2-oxopentanoate + L-Glutamate  (cytosol)
   Genes: WP_085027339.1 or WP_085030443.1

11. Leucine transaminase, EC 2.6.1.67
   2-Oxoglutarate + L-Leucine ⇌ 4-Methyl-2-oxopentanoate + L-Glutamate  (cytosol)
   Genes: WP_085027339.1 or WP_085030443.1

12. L leucine dehydrogenase, EC 1.4.1.9
   H2O + L-Leucine + NAD+ ⇌ 4-Methyl-2-oxopentanoate + H+ + NADH + Ammonium  (cytosol)
   Genes: WP_085029590.1

13. 3-isopropylmalate dehydrogenase, EC 1.1.1.85
   3-Carboxy-2-hydroxy-4-methylpentanoate + NAD+ → 3-Carboxy-4-methyl-2-oxopentanoate + H+ + NADH  (cytosol)
   Genes: WP_085030438.1

14. 2-Oxo-4-methyl-3-carboxypentanoate decarboxylation, EC 1.1.1.85
   3-Carboxy-4-methyl-2-oxopentanoate + H+ → 4-Methyl-2-oxopentanoate + CO2  (cytosol)
   Genes: none (spontaneous)

15. 3-isopropylmalate dehydratase, EC 4.2.1.33
   3-Carboxy-2-hydroxy-4-methylpentanoate ⇌ 2-Isopropylmaleate + H2O  (cytosol)
   Genes: WP_085030436.1 and WP_085030437.1

16. L-threonine deaminase, EC 4.3.1.19
   L-Threonine → 2-Oxobutanoate + Ammonium  (cytosol)
   Genes: WP_085030435.1

17. 2-aceto-2-hydroxybutanoate synthase, EC 2.2.1.6
   2-Oxobutanoate + H+ + Pyruvate → (S)-2-Aceto-2-hydroxybutanoate + CO2  (cytosol)
   Genes: WP_085030441.1 and WP_085030442.1

18. Ketol-acid reductoisomerase (2-Acetolactate), EC 1.1.1.86
   (S)-2-Aceto-2-hydroxybutanoate + H+ + NADPH ⇌ (R)-2,3-Dihydroxy-3-methylpentanoate + NADP+  (cytosol)
   Genes: WP_085030440.1

19. Dihydroxy-acid dehydratase (2,3-dihydroxy-3-methylpentanoate), EC 4.2.1.9
   (R)-2,3-Dihydroxy-3-methylpentanoate → (S)-3-Methyl-2-oxopentanoate + H2O  (cytosol)
   Genes: WP_085029104.1

Genes: WP_085030047.1, WP_085030441.1, WP_085030442.1, WP_085030207.1, WP_085029139.1, WP_085029838.1, WP_085031475.1, WP_085029104.1, WP_085027339.1, WP_085030443.1, WP_085030438.1, WP_085030436.1, WP_085030437.1, WP_085030439.1, WP_085030440.1, WP_085029590.1, WP_085030435.1

Subsystem: Valine, leucine, and isoleucine metabolism